Type X secretion system in Alloyangia pacifica YSBP01

Genome GCF_003111685.1 (Alphaproteobacteria); 1 of 6 orthologous groups present.

- ZliS, Type X secretion system component, combines lysozyme-like N-acetylmuramidase GH108 and peptidoglycan hydrolase domains (COG3926): CEW88_RS06985 (WP_108965390.1, 206 aa)
Not found in this genome: ChiW (COG6077), ChiX (COG6078), ChiY (COG6079), ChiZ (COG6080), LydA (COG6081)
